Organism: Ostreococcus lucimarinus

Inferred computationally, by protein orthology, from the curated rice pathway; names of forms and residue numbers follow that pathway's proteins.

Steps, following the curated links (steps without a link are placed after those that make their inputs):

Step 1. Formation of SPAP
Inputs: SPA [endoplasmic reticulum membrane] + ATP [cytosol]
Outputs: ADP [cytosol] + SPAP [cytosol]
Enzyme or catalyst: OSTLU_17414 [cytosol], sphingosine kinase activity (EC 2.7.1.91)
Where:
  SPA = sphinganine
  SPAP = sphinganine 1-phosphate(1-)
Next: step 2

Step 2. Formation of phosphoethanolamine
Inputs: SPAP
Outputs: HXAL + PETA
Takes place in: cytosol
Enzyme or catalyst: SgpL [endoplasmic reticulum membrane], sphinganine-1-phosphate aldolase activity (EC 4.1.2.27)
Where:
  HXAL = hexadecanal
  PETA = O-phosphoethanolamine

Step 3. Formation of dihydroceramide
Inputs: SPA [endoplasmic reticulum membrane] + LCFA-CoA [cytosol]
Outputs: DHCE [endoplasmic reticulum membrane] + CoA-SH [cytosol]
Enzyme or catalyst: OSTLU_30392 [endoplasmic reticulum membrane], sphingosine N-acyltransferase activity (EC 2.3.1.24)
Where:
  LCFA-CoA = long-chain fatty acyl-CoA
  DHCE = dihydroceramide
  CoA-SH = coenzyme A(4-)

Step 4. Formation of 3-ketosphinganine
Inputs: L-Ser [cytosol] + PALM-CoA [cytosol]
Outputs: 3-ketosphinganine [endoplasmic reticulum membrane] + CO2 [cytosol] + CoA-SH [cytosol]
Enzyme or catalyst: SPT [endoplasmic reticulum membrane], serine C-palmitoyltransferase activity (EC 2.3.1.50)
Where:
  L-Ser = L-serine zwitterion
  PALM-CoA = palmitoyl-CoA(4-)
  3-ketosphinganine = 3-dehydrosphinganine
  SPT = any of OSTLU_40144, OSTLU_40179

Genes (5): OSTLU_17414, OSTLU_30392, OSTLU_40144, OSTLU_40179, SgpL

Name of the pathway: Sphingolipid metabolism
Plant Reactome R-OLU-1119325; GO: sphingolipid metabolic process (GO:0006665)

Part of: Fatty acid and lipid metabolism